# Vitamin B6 metabolism - Georgenia sp. TF02-10
KEGG pathway gew00750
Organism: Georgenia sp. TF02-10 (Prokaryotes > Bacteria > Actinomycetota > Georgenia)
The steps and any description are KEGG's general ones. This genome's genes are matched to them by orthology.
Only part of this genome's gene assignments is listed here.
Class: Metabolism > Metabolism of cofactors and vitamins

[Reactions]
* 2-Oxo-3-hydroxy-4-phosphobutanoate <=> O-Phospho-4-hydroxy-L-threonine. O-Phospho-4-hydroxy-L-threonine + 2-Oxoglutarate <=> 2-Oxo-3-hydroxy-4-phosphobutanoate + L-Glutamate (R05085, EC 2.6.1.52). Catalysed by phosphoserine aminotransferase: serC (MF406_03860).
* D-Ribose 5-phosphate + D-Glyceraldehyde 3-phosphate + L-Glutamine => Pyridoxal phosphate. D-Ribose 5-phosphate + D-Glyceraldehyde 3-phosphate + L-Glutamine <=> Pyridoxal phosphate + L-Glutamate + 3 H2O + Orthophosphate (R10089, EC 4.3.3.6). Catalysed by pyridoxal 5'-phosphate synthase pdxS subunit: pdxS (MF406_09635); pyridoxal 5'-phosphate synthase pdxT subunit: pdxT (MF406_09605).
* O-Phospho-4-hydroxy-L-threonine => 4-Hydroxy-L-threonine. O-Phospho-4-hydroxy-L-threonine + H2O <=> 4-Hydroxy-L-threonine + Orthophosphate (R05086, EC 4.2.3.1). Catalysed by threonine synthase: thrC (MF406_13615).

[Modules complete in this genome]
* Pyridoxal phosphate biosynthesis, R5P + glyceraldehyde-3P + glutamine => pyridoxal-P (M00916)
